# Chromatin organisation > histone chaperone activities > FACT histone chaperone complex > component SPT16

Organism: Triticum dicoccoides
Source: MapMan bin assignment (PLAZA 5.0)

Genes assigned to this bin (4):
- LOC119362111 (FACT complex subunit SPT16-like)
- LOC119341031 (FACT complex subunit SPT16-like)
- LOC119353037 (FACT complex subunit SPT16)
- TRIDC7AG023290

Identifier: 12.2.2.1
Parent bin: Chromatin organisation > histone chaperone activities > FACT histone chaperone complex
